Pathway: Lipoic acid metabolism - Paraglaciecola sp. T6c
KEGG pathway pat00785
Organism: Paraglaciecola sp. T6c (Prokaryotes > Bacteria > other Gammaproteobacteria > Paraglaciecola)
Derived from the reference map by orthology, which does not show that the pathway is active here.
Class: Metabolism > Metabolism of cofactors and vitamins

Pyruvate oxidation, pyruvate => acetyl-CoA (module M00307, complete in this genome):
(1) Pyruvate + Thiamin diphosphate => 2-(alpha-Hydroxyethyl)thiamine diphosphate. Pyruvate + Thiamin diphosphate <=> 2-(alpha-Hydroxyethyl)thiamine diphosphate + CO2 (R00014, EC 1.2.4.1). Catalysed by pyruvate dehydrogenase E1 component: Patl_1115, Patl_3350.
(2) 2-(alpha-Hydroxyethyl)thiamine diphosphate + Enzyme N6-(lipoyl)lysine <=> [Dihydrolipoyllysine-residue acetyltransferase] S-acetyldihydrolipoyllysine + Thiamin diphosphate (R03270, EC 1.2.4.1). Catalysed by pyruvate dehydrogenase E1 component: Patl_1115, Patl_3350.
(3) [Dihydrolipoyllysine-residue acetyltransferase] S-acetyldihydrolipoyllysine => Acetyl-CoA + Enzyme N6-(dihydrolipoyl)lysine. Acetyl-CoA + Enzyme N6-(dihydrolipoyl)lysine <=> CoA + [Dihydrolipoyllysine-residue acetyltransferase] S-acetyldihydrolipoyllysine (R02569, EC 2.3.1.12). Catalysed by pyruvate dehydrogenase E2 component (dihydrolipoyllysine-residue acetyltransferase): Patl_1114, Patl_3351.
  Alternative to steps 1-3: Pyruvate => Acetyl-CoA. Pyruvate + CoA + NAD+ <=> Acetyl-CoA + CO2 + NADH + H+ (R00209, EC 1.2.1.104). Catalysed by pyruvate dehydrogenase E1 component: Patl_1115, Patl_3350; dihydrolipoyl dehydrogenase: Patl_3352; pyruvate dehydrogenase E2 component (dihydrolipoyllysine-residue acetyltransferase): Patl_1114, Patl_3351.
(4) Enzyme N6-(dihydrolipoyl)lysine <=> Enzyme N6-(lipoyl)lysine. Enzyme N6-(dihydrolipoyl)lysine + NAD+ <=> Enzyme N6-(lipoyl)lysine + NADH + H+ (R07618, EC 1.8.1.4). Catalysed by dihydrolipoyl dehydrogenase: Patl_3352.

Lipoic acid biosynthesis, plants and bacteria, octanoyl-ACP => dihydrolipoyl-E2/H (module M00881, complete in this genome):
(1) Octanoyl-[acp] => [Lipoyl-carrier protein E2]-N6-octanoyl-L-lysine. Octanoyl-[acp] + Lipoyl-carrier protein E2 <=> [Lipoyl-carrier protein E2]-N6-octanoyl-L-lysine + Acyl-carrier protein (R12427, EC 2.3.1.181). Catalysed by lipoyl(octanoyl) transferase: Patl_1554.
(2) [Lipoyl-carrier protein E2]-N6-octanoyl-L-lysine => Enzyme N6-(dihydrolipoyl)lysine. [Lipoyl-carrier protein E2]-N6-octanoyl-L-lysine + [Fe-S] cluster scaffold protein carrying a [4Fe-4S]2+ cluster + 2 S-Adenosyl-L-methionine + 2 Reduced [2Fe-2S] ferredoxin + 8 H+ <=> Enzyme N6-(dihydrolipoyl)lysine + [Fe-S] cluster scaffold protein + 2 Hydrogen sulfide + 4 Fe2+ + 2 L-Methionine + 2 5'-Deoxyadenosine + 2 Oxidized [2Fe-2S] ferredoxin (R12423, EC 2.8.1.8). Catalysed by lipoyl synthase: Patl_1553.
(3) From the substrate of step 1: Octanoyl-[acp] => [Glycine cleavage system H]-N6-octanoyl-L-lysine. Octanoyl-[acp] + Glycine cleavage system H <=> [Glycine cleavage system H]-N6-octanoyl-L-lysine + Acyl-carrier protein (R12428, EC 2.3.1.181). Catalysed by lipoyl(octanoyl) transferase: Patl_1554.
(4) [Glycine cleavage system H]-N6-octanoyl-L-lysine => Dihydrolipoylprotein. [Glycine cleavage system H]-N6-octanoyl-L-lysine + [Fe-S] cluster scaffold protein carrying a [4Fe-4S]2+ cluster + 2 S-Adenosyl-L-methionine + 2 Reduced [2Fe-2S] ferredoxin + 8 H+ <=> Dihydrolipoylprotein + [Fe-S] cluster scaffold protein + 2 Hydrogen sulfide + 4 Fe2+ + 2 L-Methionine + 2 5'-Deoxyadenosine + 2 Oxidized [2Fe-2S] ferredoxin (R12424, EC 2.8.1.8). Catalysed by lipoyl synthase: Patl_1553.

Glycine cleavage system (module M00621, complete in this genome):
(1) Glycine + Lipoylprotein <=> [Protein]-S8-aminomethyldihydrolipoyllysine + CO2 (R03425, EC 1.4.4.2). Catalysed by glycine cleavage system P protein (glycine dehydrogenase): Patl_3590.
(2) [Protein]-S8-aminomethyldihydrolipoyllysine + Tetrahydrofolate <=> Dihydrolipoylprotein + 5,10-Methylenetetrahydrofolate + Ammonia (R04125, EC 2.1.2.10). Catalysed by glycine cleavage system T protein (aminomethyltransferase): Patl_3592.
(3) Dihydrolipoylprotein <=> Lipoylprotein. Dihydrolipoylprotein + NAD+ <=> Lipoylprotein + NADH + H+ (R03815, EC 1.8.1.4). Catalysed by dihydrolipoyl dehydrogenase: Patl_3352.
(4) From the substrate of step 2: Glycine + Tetrahydrofolate => Ammonia + 5,10-Methylenetetrahydrofolate. Glycine + Tetrahydrofolate + NAD+ <=> 5,10-Methylenetetrahydrofolate + Ammonia + CO2 + NADH + H+ (R01221, EC 1.4.1.27). Catalysed by glycine cleavage system P protein (glycine dehydrogenase): Patl_3590; dihydrolipoyl dehydrogenase: Patl_3352; glycine cleavage system T protein (aminomethyltransferase): Patl_3592; glycine cleavage system H protein: Patl_3591.

Further reactions:
  Links Enzyme N6-(dihydrolipoyl)lysine + 2-Methylpropanoyl-CoA and [Dihydrolipoyllysine-residue (2-methylpropanoyl)transferase] S-(2-methylpropanoyl)dihydrolipoyllysine. 2-Methylpropanoyl-CoA + Enzyme N6-(dihydrolipoyl)lysine <=> CoA + [Dihydrolipoyllysine-residue (2-methylpropanoyl)transferase] S-(2-methylpropanoyl)dihydrolipoyllysine (R02662, EC 2.3.1.168). Catalysed by 2-oxoisovalerate dehydrogenase E2 component (dihydrolipoyl transacylase): Patl_2038.
  Links Enzyme N6-(dihydrolipoyl)lysine + (S)-2-Methylbutanoyl-CoA and [Dihydrolipoyllysine-residue (2-methylpropanoyl)transferase] S-(2-methylbutanoyl)dihydrolipoyllysine. (S)-2-Methylbutanoyl-CoA + Enzyme N6-(dihydrolipoyl)lysine <=> CoA + [Dihydrolipoyllysine-residue (2-methylpropanoyl)transferase] S-(2-methylbutanoyl)dihydrolipoyllysine (R03174, EC 2.3.1.168). Catalysed by 2-oxoisovalerate dehydrogenase E2 component (dihydrolipoyl transacylase): Patl_2038.
  Links Enzyme N6-(dihydrolipoyl)lysine + 3-Methylbutanoyl-CoA and [Dihydrolipoyllysine-residue (2-methylpropanoyl)transferase] S-(3-methylbutanoyl)dihydrolipoyllysine. 3-Methylbutanoyl-CoA + Enzyme N6-(dihydrolipoyl)lysine <=> CoA + [Dihydrolipoyllysine-residue (2-methylpropanoyl)transferase] S-(3-methylbutanoyl)dihydrolipoyllysine (R04097, EC 2.3.1.168). Catalysed by 2-oxoisovalerate dehydrogenase E2 component (dihydrolipoyl transacylase): Patl_2038.
  2-Oxoglutarate + Thiamin diphosphate => 3-Carboxy-1-hydroxypropyl-ThPP. 2-Oxoglutarate + Thiamin diphosphate <=> 3-Carboxy-1-hydroxypropyl-ThPP + CO2 (R00621, EC 1.2.4.2). Catalysed by 2-oxoglutarate dehydrogenase E1 component: Patl_1799.
  3-Carboxy-1-hydroxypropyl-ThPP + Enzyme N6-(lipoyl)lysine <=> [Dihydrolipoyllysine-residue succinyltransferase] S-succinyldihydrolipoyllysine + Thiamin diphosphate (R03316, EC 1.2.4.2). Catalysed by 2-oxoglutarate dehydrogenase E1 component: Patl_1799.
  Links Thiamin diphosphate + 3-Methyl-2-oxobutanoic acid and 2-Methyl-1-hydroxypropyl-ThPP. 3-Methyl-2-oxobutanoic acid + Thiamin diphosphate <=> 2-Methyl-1-hydroxypropyl-ThPP + CO2 (R07599, EC 1.2.4.4). Catalysed by 2-oxoisovalerate dehydrogenase E1 component subunit alpha: Patl_2036; 2-oxoisovalerate dehydrogenase E1 component subunit beta: Patl_2037.
  Links 2-Methyl-1-hydroxypropyl-ThPP + Enzyme N6-(lipoyl)lysine and Thiamin diphosphate + [Dihydrolipoyllysine-residue (2-methylpropanoyl)transferase] S-(2-methylpropanoyl)dihydrolipoyllysine. 2-Methyl-1-hydroxypropyl-ThPP + Enzyme N6-(lipoyl)lysine <=> [Dihydrolipoyllysine-residue (2-methylpropanoyl)transferase] S-(2-methylpropanoyl)dihydrolipoyllysine + Thiamin diphosphate (R07600, EC 1.2.4.4). Catalysed by 2-oxoisovalerate dehydrogenase E1 component subunit alpha: Patl_2036; 2-oxoisovalerate dehydrogenase E1 component subunit beta: Patl_2037.
  Links Thiamin diphosphate + 4-Methyl-2-oxopentanoate and 3-Methyl-1-hydroxybutyl-ThPP. 4-Methyl-2-oxopentanoate + Thiamin diphosphate <=> 3-Methyl-1-hydroxybutyl-ThPP + CO2 (R07601, EC 1.2.4.4). Catalysed by 2-oxoisovalerate dehydrogenase E1 component subunit alpha: Patl_2036; 2-oxoisovalerate dehydrogenase E1 component subunit beta: Patl_2037.
  Links 3-Methyl-1-hydroxybutyl-ThPP + Enzyme N6-(lipoyl)lysine and Thiamin diphosphate + [Dihydrolipoyllysine-residue (2-methylpropanoyl)transferase] S-(3-methylbutanoyl)dihydrolipoyllysine. 3-Methyl-1-hydroxybutyl-ThPP + Enzyme N6-(lipoyl)lysine <=> [Dihydrolipoyllysine-residue (2-methylpropanoyl)transferase] S-(3-methylbutanoyl)dihydrolipoyllysine + Thiamin diphosphate (R07602, EC 1.2.4.4). Catalysed by 2-oxoisovalerate dehydrogenase E1 component subunit alpha: Patl_2036; 2-oxoisovalerate dehydrogenase E1 component subunit beta: Patl_2037.
  Links Thiamin diphosphate + (S)-3-Methyl-2-oxopentanoic acid and 2-Methyl-1-hydroxybutyl-ThPP. (S)-3-Methyl-2-oxopentanoic acid + Thiamin diphosphate <=> 2-Methyl-1-hydroxybutyl-ThPP + CO2 (R07603, EC 1.2.4.4). Catalysed by 2-oxoisovalerate dehydrogenase E1 component subunit alpha: Patl_2036; 2-oxoisovalerate dehydrogenase E1 component subunit beta: Patl_2037.
  Links 2-Methyl-1-hydroxybutyl-ThPP + Enzyme N6-(lipoyl)lysine and Thiamin diphosphate + [Dihydrolipoyllysine-residue (2-methylpropanoyl)transferase] S-(2-methylbutanoyl)dihydrolipoyllysine. 2-Methyl-1-hydroxybutyl-ThPP + Enzyme N6-(lipoyl)lysine <=> [Dihydrolipoyllysine-residue (2-methylpropanoyl)transferase] S-(2-methylbutanoyl)dihydrolipoyllysine + Thiamin diphosphate (R07604, EC 1.2.4.4). Catalysed by 2-oxoisovalerate dehydrogenase E1 component subunit alpha: Patl_2036; 2-oxoisovalerate dehydrogenase E1 component subunit beta: Patl_2037.
  [Dihydrolipoyllysine-residue succinyltransferase] S-glutaryldihydrolipoyllysine => Enzyme N6-(dihydrolipoyl)lysine + Glutaryl-CoA. Glutaryl-CoA + Enzyme N6-(dihydrolipoyl)lysine <=> CoA + [Dihydrolipoyllysine-residue succinyltransferase] S-glutaryldihydrolipoyllysine (R02571, EC 2.3.1.61). Catalysed by 2-oxoglutarate dehydrogenase E2 component (dihydrolipoamide succinyltransferase): Patl_1800.
  [Dihydrolipoyllysine-residue succinyltransferase] S-succinyldihydrolipoyllysine => Succinyl-CoA + Enzyme N6-(dihydrolipoyl)lysine. Succinyl-CoA + Enzyme N6-(dihydrolipoyl)lysine <=> CoA + [Dihydrolipoyllysine-residue succinyltransferase] S-succinyldihydrolipoyllysine (R02570, EC 2.3.1.61). Catalysed by 2-oxoglutarate dehydrogenase E2 component (dihydrolipoamide succinyltransferase): Patl_1800.

Modules complete in this genome:
  Glycine cleavage system (M00621)
  Pyruvate oxidation, pyruvate => acetyl-CoA (M00307)
  Lipoic acid biosynthesis, plants and bacteria, octanoyl-ACP => dihydrolipoyl-E2/H (M00881)
